Organism: Oryza sativa ssp. japonica
Source: MapMan bin assignment (PLAZA 5.0)

Genes assigned to this bin (1):
- LOC4352717 (pyridoxal kinase)

MapMan bin: External stimuli response > salinity > SOS (Salt Overly Sensitive) signalling pathway > pyridoxal kinase (SOS4/SNO1)
Identifier: 26.6.1.3
Parent bin: External stimuli response > salinity > SOS (Salt Overly Sensitive) signalling pathway
